Organism: Salvia bowleyana
Source: MapMan bin assignment (PLAZA 5.0)

Biosynthesis (1):
SalBow5G1335

Perception and signal transduction (3):
SalBow1G3839, SalBow7G3274, SalBow8G2644

Conjugation and degradation (1):
SalBow1G1771

MapMan bin: Phytohormone action > salicylic acid
Identifier: 11.8
Parent bin: Phytohormone action
Child terms with annotated genes: Phytohormone action > salicylic acid > biosynthesis (1); Phytohormone action > salicylic acid > perception and signal transduction (3); Phytohormone action > salicylic acid > conjugation and degradation (1)
